Creatine biosynthesis in Fasciolopsis buskii

Class: Amine and polyamine biosynthesis. Proteins placed by automatic annotation (unreviewed entries).

Sub-pathway: creatine from L-arginine and glycine
Step 1 of 2: glycine amidinotransferase (EC 2.1.4.1). Genes: FBUS_07248 (A0A8E0VKH7)
  L-arginine + glycine = guanidinoacetate + L-ornithine [RHEA:13201]
